EMBL GEMs Deinococcus pimensis DSM 21231: Threonine and Lysine Metabolism
Organism: Deinococcus pimensis DSM 21231
8 reactions and 8 genes.
The model file names no subsystems; reactions are grouped by the subsystem or pathway that their identifiers have in BiGG, VMH, KEGG or MetaCyc, so a group may be only a fragment of its pathway.

1. Aspartate kinase (ASPK), EC 2.7.2.4
   L-Aspartate + ATP ⇌ 4-Phospho-L-aspartate + ADP  (cytosol)

2. Aspartate-semialdehyde dehydrogenase (ASAD), EC 1.2.1.11
   L-Aspartate 4-semialdehyde + NADP+ + Phosphate ⇌ 4-Phospho-L-aspartate + H+ + NADPH  (cytosol)
   Genes: WP_027481960.1

3. L-allo-threonine dehydrogenase (ATHRDHr), EC 1.1.1.381
   L-Allo-threonine + NADP+ ⇌ L-2-Amino-3-oxobutanoate + H+ + NADPH  (cytosol)
   Genes: WP_027482886.1 or WP_045234747.1

4. Diaminopimelate decarboxylase (DAPDC), EC 4.1.1.20
   Meso-2,6-Diaminoheptanedioate + H+ → CO2 + L-Lysine  (cytosol)
   Genes: WP_045233367.1

5. Homoserine dehydrogenase (NADPH) (HSDy), EC 1.1.1.3
   L-Homoserine + NADP+ ⇌ L-Aspartate 4-semialdehyde + H+ + NADPH  (cytosol)
   Genes: WP_027481820.1 or WP_027483718.1

6. Succinyl-diaminopimelate desuccinylase (SDPDS), EC 3.5.1.18
   H2O + N-Succinyl-LL-2,6-diaminoheptanedioate → LL-2,6-Diaminoheptanedioate + Succinate  (cytosol)
   Genes: WP_027483089.1

7. Succinyldiaminopimelate transaminase (SDPTA), EC 2.6.1.17
   2-Oxoglutarate + N-Succinyl-LL-2,6-diaminoheptanedioate ⇌ L-Glutamate + N-Succinyl-2-L-amino-6-oxoheptanedioate  (cytosol)

8. Tetrahydrodipicolinate succinylase (THDPS), EC 2.3.1.117
   H2O + Succinyl-CoA + 2,3,4,5-Tetrahydrodipicolinate → CoA + N-Succinyl-2-L-amino-6-oxoheptanedioate  (cytosol)
   Genes: WP_052351816.1

Genes: WP_027481960.1, WP_027482886.1, WP_045234747.1, WP_045233367.1, WP_027481820.1, WP_027483718.1, WP_027483089.1, WP_052351816.1